Organism: Streptomyces regalis. Proteins placed by automatic annotation (unreviewed entries).

Member: D-alanine--D-alanine ligase (EC 6.3.2.4). Genes: ddl (ADL12_33435, A0A124G8J6)
  2 D-alanine + ATP = D-alanyl-D-alanine + ADP + phosphate + H(+) [RHEA:11224]
Member: UDP-N-acetylmuramate dehydrogenase (EC 1.3.1.98). Genes: murB (ADL12_28830, A0A101JKV7)
  UDP-N-acetyl-alpha-D-muramate + NADP(+) = UDP-N-acetyl-3-O-(1-carboxyvinyl)-alpha-D-glucosamine + NADPH + H(+) [RHEA:12248]
Member: UDP-N-acetylmuramoyl-L-alanine--D-glutamate ligase (EC 6.3.2.9). Genes: murD (ADL12_16075, A0A0X3V3J6)
  UDP-N-acetyl-alpha-D-muramoyl-L-alanine + D-glutamate + ATP = UDP-N-acetyl-alpha-D-muramoyl-L-alanyl-D-glutamate + ADP + phosphate + H(+) [RHEA:16429]
Member: UDP-N-acetylglucosamine 1-carboxyvinyltransferase (EC 2.5.1.7). Genes: murA (ADL12_17490, A0A0X3V0R9)
  phosphoenolpyruvate + UDP-N-acetyl-alpha-D-glucosamine = UDP-N-acetyl-3-O-(1-carboxyvinyl)-alpha-D-glucosamine + phosphate [RHEA:18681]
Member: UDP-N-acetylmuramate--L-alanine ligase (EC 6.3.2.8). Genes: murC (ADL12_25790, A0A117MR05)
  UDP-N-acetyl-alpha-D-muramate + L-alanine + ATP = UDP-N-acetyl-alpha-D-muramoyl-L-alanine + ADP + phosphate + H(+) [RHEA:23372]
Member: UDP-N-acetylmuramoyl-L-alanyl-D-glutamate--2,6-diaminopimelate ligase (EC 6.3.2.13). Genes: murE (ADL12_16060, A0A0X3V3G9)
  UDP-N-acetyl-alpha-D-muramoyl-L-alanyl-D-glutamate + meso-2,6-diaminopimelate + ATP = UDP-N-acetyl-alpha-D-muramoyl-L-alanyl-gamma-D-glutamyl-meso-2,6-diaminopimelate + ADP + phosphate + H(+) [RHEA:23676]
Member: UDP-N-acetylmuramoyl-tripeptide--D-alanyl-D-alanine ligase (EC 6.3.2.10). Genes: murF (ADL12_16065, A0A0X3V7L3)
  D-alanyl-D-alanine + UDP-N-acetyl-alpha-D-muramoyl-L-alanyl-gamma-D-glutamyl-meso-2,6-diaminopimelate + ATP = UDP-N-acetyl-alpha-D-muramoyl-L-alanyl-gamma-D-glutamyl-meso-2,6-diaminopimeloyl-D-alanyl-D-alanine + ADP + phosphate + H(+) [RHEA:28374]
Member: phospho-N-acetylmuramoyl-pentapeptide-transferase (EC 2.7.8.13). Genes: mraY (ADL12_16070, A0A0X3V476)
  UDP-N-acetyl-alpha-D-muramoyl-L-alanyl-gamma-D-glutamyl-meso-2,6-diaminopimeloyl-D-alanyl-D-alanine + di-trans,octa-cis-undecaprenyl phosphate = di-trans,octa-cis-undecaprenyl diphospho-N-acetyl-alpha-D-muramoyl-L-alanyl-D-glutamyl-meso-2,6-diaminopimeloyl-D-alanyl-D-alanine + UMP [RHEA:28386]
Member: undecaprenyldiphospho-muramoylpentapeptide beta-N-acetylglucosaminyltransferase (EC 2.4.1.227). Genes: murG (ADL12_16085, A0A0X3V3E9)
  di-trans,octa-cis-undecaprenyl diphospho-N-acetyl-alpha-D-muramoyl-L-alanyl-D-glutamyl-meso-2,6-diaminopimeloyl-D-alanyl-D-alanine + UDP-N-acetyl-alpha-D-glucosamine = di-trans,octa-cis-undecaprenyl diphospho-[N-acetyl-alpha-D-glucosaminyl-(1->4)]-N-acetyl-alpha-D-muramoyl-L-alanyl-D-glutamyl-meso-2,6-diaminopimeloyl-D-alanyl-D-alanine + UDP + H(+) [RHEA:31227]
Member: lipid II isoglutaminyl synthase (glutamine-hydrolyzing) (EC 6.3.5.13); glutaminase (EC 3.5.1.2). Genes: gatD (ADL12_02060, A0A0X3VPI5)
  beta-D-GlcNAc-(1->4)-Mur2Ac(oyl-L-Ala-gamma-D-Glu-L-Lys-D-Ala-D-Ala)-di-trans,octa-cis-undecaprenyl diphosphate + L-glutamine + ATP + H2O = beta-D-GlcNAc-(1->4)-Mur2Ac(oyl-L-Ala-D-isoglutaminyl-L-Lys-D-Ala-D-Ala)-di-trans,octa-cis-undecaprenyl diphosphate + L-glutamate + ADP + phosphate + H(+) [RHEA:57928]
  L-glutamine + H2O = L-glutamate + NH4(+) [RHEA:15889]
Member: lipid II isoglutaminyl synthase (glutamine-hydrolyzing) (EC 6.3.5.13). Genes: murT (ADL12_02065, A0A0X3VNZ2)
  beta-D-GlcNAc-(1->4)-Mur2Ac(oyl-L-Ala-gamma-D-Glu-L-Lys-D-Ala-D-Ala)-di-trans,octa-cis-undecaprenyl diphosphate + L-glutamine + ATP + H2O = beta-D-GlcNAc-(1->4)-Mur2Ac(oyl-L-Ala-D-isoglutaminyl-L-Lys-D-Ala-D-Ala)-di-trans,octa-cis-undecaprenyl diphosphate + L-glutamate + ADP + phosphate + H(+) [RHEA:57928]
  beta-D-GlcNAc-(1->4)-Mur2Ac(oyl-L-Ala-gamma-D-O-P-Glu-L-Lys-D-Ala-D-Ala)-di-trans,octa-cis-undecaprenyl diphosphate + NH4(+) = beta-D-GlcNAc-(1->4)-Mur2Ac(oyl-L-Ala-D-isoglutaminyl-L-Lys-D-Ala-D-Ala)-di-trans,octa-cis-undecaprenyl diphosphate + phosphate + H(+) [RHEA:57932]
  beta-D-GlcNAc-(1->4)-Mur2Ac(oyl-L-Ala-gamma-D-Glu-L-Lys-D-Ala-D-Ala)-di-trans,octa-cis-undecaprenyl diphosphate + ATP = beta-D-GlcNAc-(1->4)-Mur2Ac(oyl-L-Ala-gamma-D-O-P-Glu-L-Lys-D-Ala-D-Ala)-di-trans,octa-cis-undecaprenyl diphosphate + ADP [RHEA:59488]
Other members. Genes: ADL12_19470 (A0A0X3UVJ2), ADL12_15695 (A0A0X3V378), ADL12_02750 (A0A0X3VN64), ADL12_39550 (A0A101JAW6), ADL12_34270 (A0A101JFC2), ADL12_34275 (A0A101JFZ5), ADL12_22670 (A0A101JSX1), ADL12_45990 (A0A124G700)

Pathway: peptidoglycan biosynthesis (cell wall biogenesis) in Streptomyces regalis.
